EMBL GEMs Sandaracinus amylolyticus DSM 53668: Galactose metabolism
Organism: Sandaracinus amylolyticus DSM 53668
4 reactions and 1 gene.
The model file names no subsystems; reactions are grouped by the subsystem or pathway that their identifiers have in BiGG, VMH, KEGG or MetaCyc, so a group may be only a fragment of its pathway.

1. Galactose 1 phosphate uridylyltransferase (GALT), EC 2.7.7.64
   Alpha-D-Galactose 1-phosphate + H+ + UTP ⇌ Diphosphate + UDPgalactose  (cytosol)
   Genes: WP_053238682.1

2. Raffinose galactohydrolase (RAFGH), EC 3.2.1.22
   H2O + Raffinose → D-Galactose + Sucrose  (cytosol)

3. Beta-glucuronidase (tryptophanyl) (GLCAASE3)
   H2O + Tryptophanyl-beta-D-glucuronide → D-Glucuronate + H+ + L-Tryptophan  (cytosol)

4. Glucuronosyltransferase (tryptophanyl) (GLCURT)
   L-Tryptophan + UDP-D-glucuronate ⇌ UDP + Tryptophanyl-beta-D-glucuronide  (cytosol)